Pentose phosphate pathway - Nitratiruptor sp. SB155-2
KEGG pathway nis00030
Organism: Nitratiruptor sp. SB155-2 (Prokaryotes > Bacteria > Campylobacterota > Nitratiruptor)
Genes are placed on KEGG's reference pathway by orthology. The organism may not use every step.
Class: Metabolism > Carbohydrate metabolism

The pentose phosphate pathway is a process of glucose turnover that produces NADPH as reducing equivalents and pentoses as essential parts of nucleotides. There are two different phases in the pathway. One is irreversible oxidative phase in which glucose-6P is converted to ribulose-5P by oxidative decarboxylation, and NADPH is generated. The other is reversible non-oxidative phase in which phosphorylated sugars are interconverted to generate xylulose-5P, ribulose-5P, and ribose-5P. Phosphoribosyl pyrophosphate (PRPP) formed from ribose-5P is an activated compound used in the biosynthesis of histidine and purine/pyrimidine nucleotides. This pathway map also shows the Entner-Doudoroff pathway where 6-P-gluconate is dehydrated and then cleaved into pyruvate and glyceraldehyde-3P.

Pentose phosphate pathway, non-oxidative phase, fructose-6P => ribose-5P (module M00007, complete in this genome)
1. D-Fructose 6-phosphate + D-Glyceraldehyde 3-phosphate <=> D-Erythrose 4-phosphate + D-Xylulose 5-phosphate (R01067, EC 2.2.1.1). Catalysed by transketolase: NIS_0258.
2. D-Erythrose 4-phosphate + D-Fructose 6-phosphate <=> Sedoheptulose 7-phosphate + D-Glyceraldehyde 3-phosphate. Sedoheptulose 7-phosphate + D-Glyceraldehyde 3-phosphate <=> D-Erythrose 4-phosphate + D-Fructose 6-phosphate (R08575, EC 2.2.1.2). Catalysed by transaldolase: tal (NIS_0382).
3. Sedoheptulose 7-phosphate + D-Glyceraldehyde 3-phosphate <=> D-Ribose 5-phosphate + D-Xylulose 5-phosphate (R01641, EC 2.2.1.1). Catalysed by transketolase: NIS_0258.
4. D-Xylulose 5-phosphate <=> D-Ribulose 5-phosphate. D-Ribulose 5-phosphate <=> D-Xylulose 5-phosphate (R01529, EC 5.1.3.1). Catalysed by ribulose-phosphate 3-epimerase: rpe (NIS_0320).
5. D-Ribulose 5-phosphate <=> D-Ribose 5-phosphate. D-Ribose 5-phosphate <=> D-Ribulose 5-phosphate (R01056, EC 5.3.1.6). Catalysed by ribose 5-phosphate isomerase B: rpiB (NIS_0708).

Pentose phosphate pathway (Pentose phosphate cycle) (module M00004, partly present)
1. beta-D-Glucose 6-phosphate => D-Glucono-1,5-lactone 6-phosphate. Reaction R02736 or R10907. No gene is listed for this step.
2. D-Glucono-1,5-lactone 6-phosphate => 6-Phospho-D-gluconate. Reaction R02035. No gene is listed for this step.
3. 6-Phospho-D-gluconate => D-Ribulose 5-phosphate. Reaction R01528 or R10221. No gene is listed for this step.
4. D-Ribulose 5-phosphate <=> D-Xylulose 5-phosphate. Reaction R01529 (rpe), as in step 4 of module M00007.
5. From the product of step 3: D-Ribulose 5-phosphate <=> D-Ribose 5-phosphate. Reaction R01056 (rpiB), as in step 5 of module M00007.
6. D-Ribose 5-phosphate + D-Xylulose 5-phosphate <=> Sedoheptulose 7-phosphate + D-Glyceraldehyde 3-phosphate. Reaction R01641 (NIS_0258), as in step 3 of module M00007.
7. Sedoheptulose 7-phosphate + D-Glyceraldehyde 3-phosphate <=> D-Erythrose 4-phosphate + D-Fructose 6-phosphate. Reaction R08575 (tal), as in step 2 of module M00007.
8. D-Erythrose 4-phosphate + D-Xylulose 5-phosphate <=> D-Fructose 6-phosphate + D-Glyceraldehyde 3-phosphate. Reaction R01067 (NIS_0258), as in step 1 of module M00007.
9. D-Fructose 6-phosphate <=> alpha-D-Glucose 6-phosphate. alpha-D-Glucose 6-phosphate <=> D-Fructose 6-phosphate (R13199, EC 5.3.1.9). Catalysed by glucose-6-phosphate isomerase: NIS_0945.
10. alpha-D-Glucose 6-phosphate <=> beta-D-Glucose 6-phosphate (R02739, EC 5.3.1.9). Catalysed by glucose-6-phosphate isomerase: NIS_0945.

Formaldehyde assimilation, ribulose monophosphate pathway (module M00345, partly present)
1. D-Ribulose 5-phosphate + Formaldehyde <=> D-arabino-Hex-3-ulose 6-phosphate. Reaction R05338. No gene is listed for this step.
2. D-arabino-Hex-3-ulose 6-phosphate <=> D-Fructose 6-phosphate. Reaction R05339. No gene is listed for this step.
3. D-Fructose 6-phosphate => D-Fructose 1,6-bisphosphate. ATP + D-Fructose 6-phosphate <=> ADP + D-Fructose 1,6-bisphosphate (R00756, EC 2.7.1.11). Catalysed by 6-phosphofructokinase 1: pfkA (NIS_0897).
4. D-Fructose 1,6-bisphosphate <=> D-Glyceraldehyde 3-phosphate. D-Fructose 1,6-bisphosphate <=> Glycerone phosphate + D-Glyceraldehyde 3-phosphate (R01068, EC 4.1.2.13). Catalysed by fructose-bisphosphate aldolase, class II: fbaA (NIS_0562); fructose-bisphosphate aldolase / 6-deoxy-5-ketofructose 1-phosphate synthase: NIS_0927.

Further reactions
  D-Ribose 5-phosphate <=> 5-Phospho-alpha-D-ribose 1-diphosphate. ATP + D-Ribose 5-phosphate <=> AMP + 5-Phospho-alpha-D-ribose 1-diphosphate (R01049, EC 2.7.6.1). Catalysed by ribose-phosphate pyrophosphokinase: prsA (NIS_0435).
  D-Fructose 1,6-bisphosphate => D-Fructose 6-phosphate. D-Fructose 1,6-bisphosphate + H2O <=> D-Fructose 6-phosphate + Orthophosphate (R00762, EC 3.1.3.11). Catalysed by fructose-1,6-bisphosphatase I: fbp (NIS_0796).
  alpha-D-Glucose 6-phosphate <=> beta-D-Fructose 6-phosphate (R02740, EC 5.3.1.9). Catalysed by glucose-6-phosphate isomerase: NIS_0945.
  alpha-D-Ribose 1-phosphate <=> D-Ribose 5-phosphate (R01057, EC 5.4.2.2). Catalysed by phosphoglucomutase: pgm (NIS_0946); phosphomannomutase / phosphoglucomutase: NIS_1428.

Compounds on the reference map, across all species
Pyruvate; D-Glucose; D-Fructose 6-phosphate; D-Ribose 5-phosphate; D-Glyceraldehyde 3-phosphate; 5-Phospho-alpha-D-ribose 1-diphosphate; D-Ribose; 3-Phospho-D-glycerate; D-Glucono-1,5-lactone; D-Ribulose 5-phosphate; 2-Dehydro-3-deoxy-D-gluconate; beta-D-Glucose; D-Xylulose 5-phosphate; D-Gluconic acid; D-Glycerate; D-Erythrose 4-phosphate; 6-Phospho-D-gluconate; D-Fructose 1,6-bisphosphate; D-Glyceraldehyde; alpha-D-Ribose 1-phosphate; 2-Phospho-D-glycerate; alpha-D-Glucose 6-phosphate; 2-Deoxy-D-ribose 1-phosphate; 2-Deoxy-D-ribose 5-phosphate; D-Ribose 1,5-bisphosphate; beta-D-Glucose 6-phosphate; D-Ribulose 1,5-bisphosphate; 6-Phospho-2-dehydro-D-gluconate; D-Glucono-1,5-lactone 6-phosphate; Deoxyribose; Sedoheptulose; 2-Amino-2-deoxy-D-gluconate; 2-Dehydro-3-deoxy-6-phospho-D-gluconate; Sedoheptulose 7-phosphate; D-arabino-Hex-3-ulose 6-phosphate; 2-Keto-D-gluconic acid; D-Glucosaminate-6-phosphate

Modules complete in this genome
  PRPP biosynthesis, ribose-5P => PRPP (M00005)
  Pentose phosphate pathway, non-oxidative phase, fructose-6P => ribose-5P (M00007)

Related pathways
  Glycolysis / Gluconeogenesis; Pentose and glucuronate interconversions; Galactose metabolism; Purine metabolism; Pyrimidine metabolism; Histidine metabolism; Glyoxylate and dicarboxylate metabolism; Vitamin B6 metabolism
